A KEGG organism pathway
Organism: Bifidobacterium aquikefiricola (Prokaryotes > Bacteria > Actinomycetota > Bifidobacterium)
The steps and any description are KEGG's general ones. This genome's genes are matched to them by orthology.
Only part of this genome's gene assignments is listed here.

## Reaction sequence 1 (genes listed for only part of it)
(1) Ammonia => L-Glutamine. ATP + L-Glutamate + Ammonia <=> ADP + Orthophosphate + L-Glutamine (R00253, EC 6.3.1.2). Catalysed by glutamine synthetase: glnA (QN215_04035), glnA (QN215_06385).
(2) L-Glutamine => Carbamoyl phosphate. 2 ATP + L-Glutamine + HCO3- + H2O <=> 2 ADP + Orthophosphate + L-Glutamate + Carbamoyl phosphate (R00575, EC 6.3.5.5). Catalysed by carbamoyl-phosphate synthase large subunit: carB (QN215_03975); carbamoyl-phosphate synthase small subunit: carA (QN215_03970).
(3) Carbamoyl phosphate => L-Citrulline. Carbamoyl phosphate + L-Ornithine <=> Orthophosphate + L-Citrulline (R01398, EC 2.1.3.3). Catalysed by ornithine carbamoyltransferase: argF (QN215_06295).
(4) L-Citrulline => N-(L-Arginino)succinate. Reaction R01954.
(5) N-(L-Arginino)succinate => L-Arginine. N-(L-Arginino)succinate <=> Fumarate + L-Arginine (R01086, EC 4.3.2.1). Catalysed by argininosuccinate lyase: argH (QN215_06280).
(6) L-Arginine => CO2 + Ammonia. Reaction R13308.

## Further reactions
- N-Acetyl-L-glutamate => N-Acetyl-L-glutamate 5-phosphate. ATP + N-Acetyl-L-glutamate <=> ADP + N-Acetyl-L-glutamate 5-phosphate (R02649, EC 2.7.2.8). Catalysed by acetylglutamate kinase: argB (QN215_06305).
- N-Acetyl-L-glutamate 5-phosphate => N-Acetyl-L-glutamate 5-semialdehyde. N-Acetyl-L-glutamate 5-semialdehyde + Orthophosphate + NADP+ <=> N-Acetyl-L-glutamate 5-phosphate + NADPH + H+ (R03443, EC 1.2.1.38). Catalysed by N-acetyl-gamma-glutamyl-phosphate reductase: argC (QN215_06315).
- L-Glutamine => Ammonia. L-Glutamine + H2O <=> L-Glutamate + Ammonia (R00256, EC 6.3.5.5). Catalysed by carbamoyl-phosphate synthase large subunit: carB; carbamoyl-phosphate synthase small subunit: carA.

This pathway is Arginine biosynthesis - Bifidobacterium aquikefiricola.
KEGG pathway baqk00220
Class: Metabolism > Amino acid metabolism

## Modules complete in this genome
- Ornithine biosynthesis, glutamate => ornithine (M00028)
